EMBL GEMs Cupriavidus pauculus KF709: Aromatic Compound degradation
Organism: Cupriavidus pauculus KF709
7 reactions and 6 genes.
The model file names no subsystems; reactions are grouped by the subsystem or pathway that their identifiers have in BiGG, VMH, KEGG or MetaCyc, so a group may be only a fragment of its pathway.

- H2O + NAD+ + Benzaldehyde -> 2 H+ + NADH + Benzoate in the cytosol. Benzaldehyde dehydrogenase (EC 1.2.1.29), encoded by WP_061957409.1.
- ATP + CoA + 4 H+ + Benzoate -> AMP + Diphosphate + Benzoyl-CoA in the cytosol. Benzoate CoA ligase (EC 6.2.1.25), encoded by WP_061957478.1.
- 4 H+ + Succinyl-CoA + Benzoate <-> Succinate + Benzoyl-CoA in the cytosol. Succinyl:benzoate CoA transferase, encoded by WP_061958540.1.
- 4-Hydroxybenzoate + Succinyl-CoA <-> Succinate + 4 hydroxybenoyl CoA in the cytosol. Succinyl:4-hydroxybenzoate CoA transferase, encoded by WP_061958540.1.
- 6 H+ + 4 hydroxybenoyl CoA + Ferredoxin (reduced form 4:2) -> H2O + Benzoyl-CoA + Ferredoxin (oxidized form 4:2) in the cytosol. 4-hydroxybenzoylCoA reducatse, encoded by WP_061953898.1 and K8O84_RS22540 [WP_061953900_1] and WP_061953902.1.
- H2O + NAD+ + 4-Hydroxybenzaldehyde -> 4-Hydroxybenzoate + 2 H+ + NADH in the cytosol. VNDH 2 (EC 1.2.1.64), encoded by WP_061957409.1.
- 4-Hydroxybenzoate + ATP + CoA -> AMP + Diphosphate + 4 hydroxybenoyl CoA in the cytosol. 4-hydroxybenzoate--coenzyme A ligase (EC 6.2.1.27), encoded by WP_061957478.1.